One subsystem of EMBL GEMs Cryobacterium arcticum PAMC 27867, a genome-scale metabolic model of Cryobacterium arcticum PAMC 27867: 3 reactions and 3 genes.
The model file names no subsystems; reactions are grouped by the subsystem or pathway that their identifiers have in BiGG, VMH, KEGG or MetaCyc, so a group may be only a fragment of its pathway.

1. Fatty acid  CoA ligase  hexadecanoate, EC 6.2.1.3
   ATP + CoA + Hexadecanoate (n-C16:0) => AMP + Palmitoyl-CoA (n-C16:0CoA) + Diphosphate  (cytosol)
   Genes: WP_066594679.1 or WP_066595056.1 or WP_066595919.1

2. Fatty acid  CoA ligase  hexadecenoate
   ATP + CoA + Hexadecenoate (n-C16:1) => AMP + Hexadecenoyl-CoA (n-C16:1CoA) + Diphosphate  (cytosol)
   Genes: WP_066594679.1 or WP_066595919.1

3. Fatty acid  CoA ligase  octadecenoate
   ATP + CoA + Octadecenoate (n-C18:1) => AMP + Octadecenoyl-CoA (n-C18:1CoA) + Diphosphate  (cytosol)
   Genes: WP_066594679.1 or WP_066595919.1

Genes: WP_066594679.1, WP_066595056.1, WP_066595919.1

Subsystem: Fatty acid activation